Bacterial secretion system - Corynebacterium jeikeium
KEGG pathway cjk03070
Organism: Corynebacterium jeikeium (Prokaryotes > Bacteria > Actinomycetota > Corynebacterium)
Genes are placed on KEGG's reference pathway by orthology. The organism may not use every step.
Class: Environmental Information Processing > Membrane transport

Genes:
* secD (jk1052): protein-export membrane protein SecD [K03072]
* secF (jk1051): protein-export membrane protein SecF [K03074]
* secE (jk1862): preprotein translocase SecE subunit [K03073]
* secG (jk0997): protein-export membrane protein SecG [K03075]
* secY (jk1766): preprotein translocase SecY subunit [K03076]
* secN (jk1053): preprotein translocase SecN subunit [K03210]
* yidC (jk2101): preprotein translocase YidC subunit [K03217]
* jk0102: putative preprotein translocase subunit [K03217]
* secA2 (jk0902): preprotein translocase SecA2 subunit [K03070; EC 7.4.2.8]
* secA1 (jk1630): preprotein translocase SecA subunit [K03070; EC 7.4.2.8]
* ftsY (jk1198): signal recognition particle receptor [K03110]
* srp (jk1195): signal recognition particle protein [K03106; EC 3.6.5.4]
* tatA (jk0942): sec-independent protein translocase protein [K03116]
* tatB (jk1378): sec-independent protein translocase protein [K03117]
* tatC (jk0941): sec-independant protein translocase protein [K03118]
